Molybdopterin biosynthesis in Azospirillum ramasamyi

Class: Cofactor biosynthesis. Proteins placed by automatic annotation (unreviewed entries).

Member: molybdopterin synthase (EC 2.8.1.12). Genes: DM194_04835 (A0A2U9S286)
  2 [molybdopterin-synthase sulfur-carrier protein]-C-terminal-Gly-aminoethanethioate + cyclic pyranopterin phosphate + H2O = molybdopterin + 2 [molybdopterin-synthase sulfur-carrier protein]-C-terminal Gly-Gly + 2 H(+) [RHEA:26333]
Member: molybdopterin adenylyltransferase (EC 2.7.7.75). Genes: DM194_16835 (A0A2U9SAI6)
  molybdopterin + ATP + H(+) = adenylyl-molybdopterin + diphosphate [RHEA:31331]
Member: molybdopterin molybdotransferase (EC 2.10.1.1). Genes: DM194_04845 (A0A2U9S2V7), DM194_04040 (A0A2U9S377), DM194_05950 (A0A2U9S3C9), DM194_09350 (A0A2U9S4E4), DM194_09345 (A0A2U9S9U8)
  adenylyl-molybdopterin + molybdate = Mo-molybdopterin + AMP + H(+) [RHEA:35047]
Member: GTP 3',8-cyclase (EC 4.1.99.22). Genes: moaA (DM194_02310, A0A2U9S1P3)
  GTP + AH2 + S-adenosyl-L-methionine = (8S)-3',8-cyclo-7,8-dihydroguanosine 5'-triphosphate + 5'-deoxyadenosine + L-methionine + A + H(+) [RHEA:49576]
Member: cyclic pyranopterin monophosphate synthase (EC 4.6.1.17). Genes: moaC (DM194_04045, A0A2U9S6F1)
  (8S)-3',8-cyclo-7,8-dihydroguanosine 5'-triphosphate = cyclic pyranopterin phosphate + diphosphate [RHEA:49580]
Other members. Genes: moaD (DM194_04840, A0A2U9S444), moaB (DM194_25155, A0A2U9SDM9)
